A KEGG organism pathway
Organism: Xanthomonas prunicola (Prokaryotes > Bacteria > other Gammaproteobacteria > Xanthomonas)
Derived from the reference map by orthology, which does not show that the pathway is active here.

## Interactions and regulation (reference wiring, genes placed by orthology)
- Key: -> activation, -| inhibition, => induced expression, =| repressed expression, --- binding, -+- dissociation, ..> indirect effect, -/- lost interaction, ... state change.
- MUG10_15275 [qseC] -> MUG10_15270 [qseB]; MUG10_06215 [kdpE] (phosphorylation)
- MUG10_22565 [ACSL] is linked to MUG10_22575 [rpfC] via cis-11-Methyl-2-dodecenoic acid
- MUG10_22575 [rpfC] -> MUG10_22580 [rpfG] (phosphorylation)
- MUG10_22580 [rpfG] ..> MUG10_06365 [xagA]; MUG10_06360 [xagB]; MUG10_06355 [xagC]; MUG10_22965 [gmuG]
- MUG10_22570 [rpfF] is linked to MUG10_22575 [rpfC] via cis-11-Methyl-2-dodecenoic acid
- crp => MUG10_17615 [zur]

## Genes
- hfq (MUG10_00305): RNA chaperone Hfq [K03666]
- trpE (MUG10_07890): anthranilate synthase component I [K01657; EC 4.1.3.27]
- MUG10_07875: aminodeoxychorismate/anthranilate synthase component II [K01658; EC 4.1.3.27]
- MUG10_05065: 3-deoxy-7-phosphoheptulonate synthase class II [K01626; EC 2.5.1.54]
- MUG10_07565: 3-deoxy-7-phosphoheptulonate synthase [K01626; EC 2.5.1.54]
- MUG10_15275: ATP-binding protein [K07645; EC 2.7.13.3]
- MUG10_15270: response regulator transcription factor [K07666]
- MUG10_06215: response regulator transcription factor [K07667]
- MUG10_16920: LuxR family transcriptional regulator [K07782]
- MUG10_14110: pectate lyase [K01728; EC 4.2.2.2]
- MUG10_16930: pectate lyase [K01728; EC 4.2.2.2]
- MUG10_22570: crotonase/enoyl-CoA hydratase family protein [K13816]
- MUG10_07935: M4 family metallopeptidase [K20273]
- MUG10_22565: long-chain fatty acid--CoA ligase [K01897; EC 6.2.1.3]
- MUG10_22575: ATP-binding protein [K10715; EC 2.7.13.3]
- MUG10_22580: two-component system response regulator [K13815]
- crp (MUG10_07850): cAMP-activated global transcriptional regulator CRP [K10914]
- MUG10_17615: transcriptional repressor [K09823]
- MUG10_06365: hypothetical protein [K20326]
- MUG10_06360: glycosyltransferase [K20327]
- MUG10_06355: hypothetical protein [K20328]
- MUG10_22965: glycoside hydrolase family 5 protein [K01218; EC 3.2.1.78]
- ribA (MUG10_12990): GTP cyclohydrolase II RibA [K01497; EC 3.5.4.25]
- ribD (MUG10_06285): bifunctional diaminohydroxyphosphoribosylaminopyrimidine deaminase/5-amino-6-(5-phosphoribosylamino)uracil reductase RibD [K11752; EC 3.5.4.26, 1.1.1.193]
- MUG10_17635: efflux transporter outer membrane subunit [K18139]
- yidC (MUG10_10425): membrane protein insertase YidC [K03217]
- MUG10_13425: S8 family serine peptidase [K14645; EC 3.4.21.-]
- MUG10_05425: S8 family serine peptidase [K14645; EC 3.4.21.-]
- MUG10_05430: S8 family serine peptidase [K14645; EC 3.4.21.-]
- MUG10_05435: S8 family serine peptidase [K14645; EC 3.4.21.-]
- MUG10_06455: S8 family serine peptidase [K14645; EC 3.4.21.-]
- secE (MUG10_05280): preprotein translocase subunit SecE [K03073]
- secG (MUG10_18360): preprotein translocase subunit SecG [K03075]
- secY (MUG10_05105): preprotein translocase subunit SecY [K03076]
- yajC (MUG10_19095): preprotein translocase subunit YajC [K03210]
- secA (MUG10_06070): preprotein translocase subunit SecA [K03070; EC 7.4.2.8]
- secB (MUG10_09215): protein-export chaperone SecB [K03071]
- ffh (MUG10_03330): signal recognition particle protein [K03106; EC 3.6.5.4]
- MUG10_16055: phospholipase C, phosphocholine-specific [K01114; EC 3.1.4.3]
- MUG10_04945: phospholipase C, phosphocholine-specific [K01114; EC 3.1.4.3]

This pathway is Quorum sensing - Xanthomonas prunicola.
KEGG pathway xpr02024
Class: Cellular Processes > Cellular community - prokaryotes

Quorum sensing (QS) is a regulatory system that allows bacteria to share information about cell density and adjust gene expression accordingly. All QS bacteria produce and release chemical signal molecules called autoinducers (AIs) that increase in concentration as a function of cell density. The most commonly studied AIs belong to one of the following three categories: acylated homoserine lactones, also referred to as AI-1, used by Gram-negative bacteria; peptide signals, used by Gram-positive bacteria; and AI-2, used by both Gram-negative and Gram-positive bacteria. QS can be divided into at least 4 steps: production of AIs by the bacterial cell; release of AIs, either actively or passively, into the surrounding environment; recognition of AIs by specific receptors; and leading to changes in gene regulation once they exceed a threshold concentration. The processes controlled by QS include virulence, competence, conjugation, antibiotic production, motility, sporulation, and biofilm formation.
